DTTP biosynthesis in Xenorhabdus beddingii

Class: Pyrimidine metabolism. Proteins placed by automatic annotation (unreviewed entries).

Member: thymidylate synthase (EC 2.1.1.45). Genes: thyA (Xbed_01978, A0A1Y2SNW8)
  dUMP + (6R)-5,10-methylene-5,6,7,8-tetrahydrofolate = 7,8-dihydrofolate + dTMP [RHEA:12104]
